Coenzyme F420 biosynthesis in Mycobacterium palustre

Class: Cofactor biosynthesis. Proteins placed by automatic annotation (unreviewed entries).

Member: 2-phospho-L-lactate transferase (EC 2.7.8.28). Genes: fbiA (AWC19_16570, A0A1X1Z877)
  enolpyruvoyl-2-diphospho-5'-guanosine + 7,8-didemethyl-8-hydroxy-5-deazariboflavin = dehydro coenzyme F420-0 + GMP + H(+) [RHEA:27510]
Member: phosphoenolpyruvate guanylyltransferase (EC 2.7.7.105). Genes: fbiD (AWC19_02295, A0A1X1ZUV7)
  phosphoenolpyruvate + GTP + H(+) = enolpyruvoyl-2-diphospho-5'-guanosine + diphosphate [RHEA:30519]
Member: coenzyme F420-0:L-glutamate ligase (EC 6.3.2.31); coenzyme F420-1:gamma-L-glutamate ligase (EC 6.3.2.34); dehydro coenzyme F420 reductase (EC 1.3.8.17). Genes: fbiB (AWC19_16575, A0A1X1Z7W9)
  oxidized coenzyme F420-0 + GTP + L-glutamate = oxidized coenzyme F420-1 + GDP + phosphate + H(+) [RHEA:30555]
  oxidized coenzyme F420-1 + GTP + L-glutamate = oxidized coenzyme F420-2 + GDP + phosphate + H(+) [RHEA:30523]
  oxidized coenzyme F420-0 + FMN + H(+) = dehydro coenzyme F420-0 + FMNH2 [RHEA:60360]
  oxidized coenzyme F420-(gamma-L-Glu)(n) + GTP + L-glutamate = oxidized coenzyme F420-(gamma-L-Glu)(n+1) + GDP + phosphate + H(+) [RHEA:51236]
